# Solute transport > carrier-mediated transport > CDF superfamily > CaCA family > magnesium cation:proton antiporter (MHX)

Organism: Erigeron canadensis
Source: MapMan bin assignment (PLAZA 5.0)

Genes assigned to this bin (1):
- ECA248G2514

Identifier: 24.2.9.1.3
Parent bin: Solute transport > carrier-mediated transport > CDF superfamily > CaCA family
